Galactose metabolism in Ellagibacter isourolithinifaciens

Class: Carbohydrate metabolism. Proteins placed by automatic annotation (unreviewed entries).

Member: UDP-glucose 4-epimerase (EC 5.1.3.2). Genes: galE (F8C90_05900, A0A6N6NNB8)
  UDP-alpha-D-glucose = UDP-alpha-D-galactose [RHEA:22168]
